L-lysine biosynthesis via AAA pathway in Lachnellula subtilissima

Class: Amino-acid biosynthesis. Proteins placed by automatic annotation (unreviewed entries).

Sub-pathway: L-alpha-aminoadipate from 2-oxoglutarate
Step 1 of 5: homocitrate synthase (EC 2.3.3.14). Genes: lys1 (LSUB1_G000651, A0A8H8RXA1)
  acetyl-CoA + 2-oxoglutarate + H2O = (2R)-homocitrate + CoA + H(+) [RHEA:12929]
Step 3 of 5: homoaconitate hydratase (EC 4.2.1.36). Genes: lys4 (LSUB1_G008352, A0A8H8U7P6)
  (2R,3S)-homoisocitrate = cis-homoaconitate + H2O [RHEA:15485]

Sub-pathway: L-lysine from L-alpha-aminoadipate (fungal route)
Step 1 of 3: L-2-aminoadipate reductase (EC 1.2.1.95); L-aminoadipate-semialdehyde dehydrogenase (EC 1.2.1.31). Genes: lys2 (LSUB1_G004531, A0A8H8RJU9)
  (S)-2-amino-6-oxohexanoate + AMP + diphosphate + NADP(+) = L-2-aminoadipate + NADPH + ATP + H(+) [RHEA:46936]
  (S)-2-amino-6-oxohexanoate + NADP(+) + H2O = L-2-aminoadipate + NADPH + 2 H(+) [RHEA:12304]
  (S)-2-amino-6-oxohexanoate + NAD(+) + H2O = L-2-aminoadipate + NADH + 2 H(+) [RHEA:12308]
Step 3 of 3: saccharopine dehydrogenase (NAD(+), L-lysine-forming) (EC 1.5.1.7). Genes: LSUB1_G001587 (A0A8H8RWU9)
  L-saccharopine + NAD(+) + H2O = L-lysine + 2-oxoglutarate + NADH + H(+) [RHEA:12440]
